Chlorophyll biosynthesis in Marinibacterium profundimaris

Class: Porphyrin-containing compound metabolism. Proteins placed by automatic annotation (unreviewed entries).

Member: magnesium-protoporphyrin IX monomethyl ester (oxidative) cyclase (EC 1.14.13.81). Genes: acsF (ATO3_16685, A0A225NJI9)
  Mg-protoporphyrin IX 13-monomethyl ester + 3 NADPH + 3 O2 + 2 H(+) = 3,8-divinyl protochlorophyllide a + 3 NADP(+) + 5 H2O [RHEA:33235]
